External stimuli response > pathogen > defense mechanisms > systemic acquired resistance (SAR)
Erigeron canadensis, MapMan bin assignment (PLAZA 5.0)

Identifier: 26.9.3.1
Parent bin: External stimuli response > pathogen > defense mechanisms
Child terms with annotated genes: External stimuli response > pathogen > defense mechanisms > systemic acquired resistance (SAR) > regulatory protein (NPR1) (1); External stimuli response > pathogen > defense mechanisms > systemic acquired resistance (SAR) > NPR1-interactive transcription factor (TGA) (3); External stimuli response > pathogen > defense mechanisms > systemic acquired resistance (SAR) > regulatory protein (SNI1) (1); External stimuli response > pathogen > defense mechanisms > systemic acquired resistance (SAR) > regulatory protein (CBP60/SARD) (15); External stimuli response > pathogen > defense mechanisms > systemic acquired resistance (SAR) > pipecolic acid metabolism (4)

External stimuli response > pathogen > defense mechanisms > systemic acquired resistance (SAR) > regulatory protein (NPR1) (1):
ECA234G2518

External stimuli response > pathogen > defense mechanisms > systemic acquired resistance (SAR) > NPR1-interactive transcription factor (TGA) (3):
ECA233G3685 ECA238G1817 ECA246G4907

External stimuli response > pathogen > defense mechanisms > systemic acquired resistance (SAR) > regulatory protein (SNI1) (1):
- ECA234G2393

External stimuli response > pathogen > defense mechanisms > systemic acquired resistance (SAR) > regulatory protein (CBP60/SARD) (15):
- ECA246G3442
- ECA234G2439
- ECA236G3463
- ECA247G0836
- ECA248G0668
- ECA246G4757
- ECA236G1973
- ECA234G4716
- ECA234G0908
- ECA233G2020
- ECA247G0062
- ECA232G3263
- ECA247G0770
- ECA232G1293
- ECA236G0500

External stimuli response > pathogen > defense mechanisms > systemic acquired resistance (SAR) > pipecolic acid metabolism (4):
ECA236G3746 ECA238G0507 ECA240G1203 ECA247G3559
